Organism: Pampusana beccarii. Proteins placed by automatic annotation (unreviewed entries).

Sub-pathway: UDP-alpha-D-glucuronate from UDP-alpha-D-glucose
Step 1 of 1: UDP-glucose 6-dehydrogenase (EC 1.1.1.22). Genes: Ugdh (ALOBEC_R13102, A0A7L4FSR2)
  UDP-alpha-D-glucose + 2 NAD(+) + H2O = UDP-alpha-D-glucuronate + 2 NADH + 3 H(+) [RHEA:23596]

Pathway: UDP-alpha-D-glucuronate biosynthesis (nucleotide-sugar biosynthesis) in Pampusana beccarii.
